Cell wall organisation > cell wall proteins > hydroxyproline-rich glycoprotein activities > extensin activities > extensin glycosylation > extensin serine O-alpha-galactosyltransferase
Populus trichocarpa, MapMan bin assignment (PLAZA 5.0)

Identifier: 21.4.1.3.3.1
Parent bin: Cell wall organisation > cell wall proteins > hydroxyproline-rich glycoprotein activities > extensin activities > extensin glycosylation

Genes assigned to this bin (1):
- LOC7456207 (peptidyl serine alpha-galactosyltransferase)
